Organism: Mucilaginibacter yixingensis. Proteins placed by automatic annotation (unreviewed entries).

Sub-pathway: 5-aminolevulinate from L-glutamyl-tRNA(Glu)
Step 1 of 2: glutamyl-tRNA reductase (EC 1.2.1.70). Genes: hemA (C8P68_106366, A0A2T5J7V2)
  (S)-4-amino-5-oxopentanoate + tRNA(Glu) + NADP(+) = L-glutamyl-tRNA(Glu) + NADPH + H(+) [RHEA:12344]
Step 2 of 2: glutamate-1-semialdehyde 2,1-aminomutase (EC 5.4.3.8). Genes: hemL (C8P68_106373, A0A2T5J7N2)
  (S)-4-amino-5-oxopentanoate = 5-aminolevulinate [RHEA:14265]

Sub-pathway: coproporphyrinogen-III from 5-aminolevulinate
Step 1 of 4: porphobilinogen synthase (EC 4.2.1.24). Genes: C8P68_106372 (A0A2T5J7M8)
  2 5-aminolevulinate = porphobilinogen + 2 H2O + H(+) [RHEA:24064]
Step 4 of 4: uroporphyrinogen decarboxylase (EC 4.1.1.37). Genes: hemE (C8P68_106377, A0A2T5J7N6)
  uroporphyrinogen III + 4 H(+) = coproporphyrinogen III + 4 CO2 [RHEA:19865]

Sub-pathway: protoporphyrinogen-IX from coproporphyrinogen-III (AdoMet route)
Step 1 of 1: coproporphyrinogen dehydrogenase (EC 1.3.98.3). Genes: C8P68_103377 (A0A2T5JBG8)
  coproporphyrinogen III + 2 S-adenosyl-L-methionine = protoporphyrinogen IX + 2 5'-deoxyadenosine + 2 L-methionine + 2 CO2 [RHEA:15425]

Sub-pathway: protoporphyrin-IX from protoporphyrinogen-IX
Step 1 of 1. Genes: C8P68_106378 (A0A2T5J7Q0)
  protoporphyrinogen IX + 3 A = protoporphyrin IX + 3 AH2 [RHEA:62000]

Pathway: protoporphyrin-IX biosynthesis (porphyrin-containing compound metabolism) in Mucilaginibacter yixingensis.
